7-cyano-7-deazaguanine biosynthesis in Atlantibacter hermannii NBRC 105704

Class: Purine metabolism. Proteins placed by automatic annotation (unreviewed entries).

Member: 6-carboxytetrahydropterin synthase (EC 4.1.2.50). Genes: queD (EH105704_02_04990, H5V0G3)
  7,8-dihydroneopterin 3'-triphosphate + H2O = 6-carboxy-5,6,7,8-tetrahydropterin + triphosphate + acetaldehyde + 2 H(+) [RHEA:27966]
Member: 7-carboxy-7-deazaguanine synthase (EC 4.3.99.3). Genes: ygcF (EH105704_02_04980, H5V0G2)
  6-carboxy-5,6,7,8-tetrahydropterin + H(+) = 7-carboxy-7-carbaguanine + NH4(+) [RHEA:27974]
Member: 7-cyano-7-deazaguanine synthase (EC 6.3.4.20). Genes: queC (EH105704_01_09530, H5UYG0)
  7-carboxy-7-carbaguanine + NH4(+) + 2 ATP = 7-cyano-7-carbaguanine + 2 AMP + 2 diphosphate + 2 H(+) [RHEA:27982]
